Pentose phosphate pathway in Staphylothermus marinus F1
Subsystem of KBase model GCF_000015945.1, a genome-scale metabolic model of Staphylothermus marinus F1. It holds 7 reactions and 5 genes.
The model file names no subsystems; reactions are grouped by the subsystem or pathway that their identifiers have in BiGG, VMH, KEGG or MetaCyc, so a group may be only a fragment of its pathway.

- ATP + D-Ribose <=> ADP + H+ + ribose-5-phosphate in the cytosol. ATP:D-ribose 5-phosphotransferase (EC 2.7.1.15), encoded by SMAR_RS02355.
- ribose-5-phosphate <=> D-Ribulose5-phosphate in the cytosol. D-ribose-5-phosphate aldose-ketose-isomerase (EC 5.3.1.6), encoded by rpiA.
- Formaldehyde + D-Ribulose5-phosphate <=> D-arabino-6-Phospho-hex-3-ulose in the cytosol. D-arabino-hex-3-ulose-6-phosphate formaldehyde-lyase (D-ribulose-5-phosphate-forming) (EC 4.1.2.43), encoded by SMAR_RS02485.
- ATP + ribose-5-phosphate <=> AMP + H+ + PRPP in the cytosol. ATP:D-ribose-5-phosphate diphosphotransferase (EC 2.7.6.1), encoded by prs.
- deoxyribose-5-phosphate <=> Acetaldehyde + Glyceraldehyde3-phosphate in the cytosol. 2-deoxy-D-ribose-5-phosphate acetaldehyde-lyase (D-glyceraldehyde-3-phosphate-forming) (EC 4.1.2.4), encoded by deoC.
- ADP + H+ + deoxyribose-5-phosphate <=> ATP + Thyminose in the cytosol. Deoxyribokinase (EC 2.7.1.15), encoded by SMAR_RS02355.
- D-Xylulose5-phosphate => D-Ribulose5-phosphate in the cytosol. D-Ribulose-5-phosphate 3-epimerase (EC 5.1.3.1), no gene assigned.